Transport, Outer Membrane Porin in Legionella shakespearei DSM 23087
Subsystem of EMBL GEMs Legionella shakespearei DSM 23087, a genome-scale metabolic model of Legionella shakespearei DSM 23087. It holds 62 reactions and 3 genes.
The model file names no subsystems; reactions are grouped by the subsystem or pathway that their identifiers have in BiGG, VMH, KEGG or MetaCyc, so a group may be only a fragment of its pathway.

- 3 Hydroxyphenylacetic acid [extracellular space] <-> 3 Hydroxyphenylacetic acid [periplasm]. 3 hydroxyphenylacetic acid transport via diffusion extracellular to periplasm, no gene assigned.
- L-alanine-D-glutamate-meso-2,6-diaminoheptanedioate [extracellular space] <-> L-alanine-D-glutamate-meso-2,6-diaminoheptanedioate [periplasm]. LalaDgluMdap (tripeptide) transport via diffusion (extracellular to periplasm), no gene assigned.
- Acetate [extracellular space] <-> Acetate [periplasm]. Acetate transport via diffusion (extracellular to periplasm), encoded by WP_018576294.1 or WP_026253883.1.
- Adenine [extracellular space] <-> Adenine [periplasm]. Adenine transport via diffusion (extracellular to periplasm), no gene assigned.
- D-Alanyl-D-alanine [extracellular space] <-> D-Alanyl-D-alanine [periplasm]. D-alanyl-D-alanine (DalaDala) transport via diffusion (extracellular to periplasm), no gene assigned.
- L-Asparagine [extracellular space] <-> L-Asparagine [periplasm]. L-asparagine transport via diffusion (extracellular to periplasm), no gene assigned.
- Arsenite [extracellular space] <-> Arsenite [periplasm]. Arsenite transport via diffusion (extracellular to periplasm), no gene assigned.
- Butyrate (n-C4:0) [extracellular space] <-> Butyrate (n-C4:0) [periplasm]. Butyrate transport via diffusion (extracellular to periplasm), encoded by WP_018576294.1 or WP_026253883.1.
- Calcium [extracellular space] <-> Calcium [periplasm]. Calcium (Ca+2) transport via diffusion (extracellular to periplasm) (EC 3.6.3.8), encoded by WP_018576294.1 or WP_026253883.1.
- Cadmium [extracellular space] <-> Cadmium [periplasm]. Cadmium (Cd+2) transport via diffusion (extracellular to periplasm), encoded by WP_018576294.1 or WP_026253883.1.
- Chloride [extracellular space] <-> Chloride [periplasm]. Chloride (Cl-1) transport via diffusion (extracellular to periplasm), encoded by WP_018576294.1 or WP_026253883.1.
- CO2 [extracellular space] <-> CO2 [periplasm]. CO2 transport via diffusion (extracellular to periplasm), encoded by WP_018576294.1 or WP_026253883.1.
- Co2+ [extracellular space] <-> Co2+ [periplasm]. Cobalt (Co+2) transport via diffusion (extracellular to periplasm), encoded by WP_018576294.1 or WP_026253883.1.
- Cu2+ [extracellular space] <-> Cu2+ [periplasm]. Copper (Cu+2) transport via diffusion (extracellular to periplasm), encoded by WP_018576294.1 or WP_026253883.1.
- Cu+ [extracellular space] <-> Cu+ [periplasm]. Copper (Cu+1) transport via diffusion (extracellular to periplasm), encoded by WP_018576294.1 or WP_026253883.1.
- L-Cysteine [extracellular space] <-> L-Cysteine [periplasm]. L-cysteine transport via diffusion (extracellular to periplasm), no gene assigned.
- Decanoate (n-C10:0) [extracellular space] <-> Decanoate (n-C10:0) [periplasm]. Decanoate transport via diffusion (extracellular to periplasm), no gene assigned.
- Ethanol [extracellular space] <-> Ethanol [periplasm]. Ethanol transport via diffusion (extracellular to periplasm), encoded by WP_018576294.1 or WP_026253883.1.
- Formaldehyde [extracellular space] <-> Formaldehyde [periplasm]. Formaldehyde transport via diffusion (extracellular to periplasm), no gene assigned.
- Fe2+ [extracellular space] <-> Fe2+ [periplasm]. Iron (II) transport via diffusion (extracellular to periplasm), encoded by WP_018576294.1 or WP_026253883.1.
- Fe3+ [extracellular space] <-> Fe3+ [periplasm]. Iron (III) transport via diffusion (extracellular to periplasm), encoded by WP_018576294.1 or WP_026253883.1.
- Formate [extracellular space] <-> Formate [periplasm]. Formate transport via diffusion (extracellular to periplasm), encoded by WP_018576294.1 or WP_026253883.1.
- Fumarate [extracellular space] <-> Fumarate [periplasm]. Fumarate transport via diffusion (extracellular to periplasm), no gene assigned.
- Sn-Glycero-3-phosphocholine [extracellular space] <-> Sn-Glycero-3-phosphocholine [periplasm]. Glycero-3-phosphocholine transport via diffusion (extracellular to periplasm), no gene assigned.
- Sn-Glycero-3-phospho-1-inositol [extracellular space] <-> Sn-Glycero-3-phospho-1-inositol [periplasm]. Glycero-3-phospho-1-inositol transport via diffusion (extracellular to periplasm), no gene assigned.
- Glycerophosphoserine [extracellular space] <-> Glycerophosphoserine [periplasm]. Glycerophosphserine transport via diffusion (extracellular to periplasm), no gene assigned.
- D-Glucuronate [extracellular space] <-> D-Glucuronate [periplasm]. D-glucuronat transport via diffusion (extracellular to periplasm), encoded by WP_018576294.1 or WP_026253883.1.
- L-Glutamine [extracellular space] <-> L-Glutamine [periplasm]. L-glutamine transport via diffusion (extracellular to periplasm), no gene assigned.
- Glycerol 2-phosphate [extracellular space] <-> Glycerol 2-phosphate [periplasm]. Glycerol-2-phosphate transport via diffusion (extracellular to periplasm), no gene assigned.
- (R)-Glycerate [extracellular space] <-> (R)-Glycerate [periplasm]. D-glycerate transport via diffusion (extracellular to periplasm), no gene assigned.
- Glycerol [extracellular space] <-> Glycerol [periplasm]. Glycerol transport via diffusion (extracellular to periplasm), encoded by WP_018576294.1 or WP_026253883.1.
- H2O [extracellular space] <-> H2O [periplasm]. H2O transport via diffusion (extracellular to periplasm), encoded by WP_018576294.1 or WP_018577415.1 or WP_026253883.1 (can also be spontaneous).
- H2 [extracellular space] <-> H2 [periplasm]. Hydrogen transport via diffusion (extracellular to periplasm), encoded by WP_018576294.1 or WP_026253883.1.
- H+ [extracellular space] <-> H+ [periplasm]. Proton transport via diffusion (extracellular to periplasm), encoded by WP_018576294.1 or WP_026253883.1.
- Hexanoate (n-C6:0) [extracellular space] <-> Hexanoate (n-C6:0) [periplasm]. Hexanoate transport via diffusion (extracellular to periplasm), no gene assigned.
- Hypoxanthine [extracellular space] <-> Hypoxanthine [periplasm]. Hypoxanthine transport via diffusion (extracellular to periplasm), encoded by WP_018576294.1 or WP_026253883.1.
- L-Isoleucine [extracellular space] <-> L-Isoleucine [periplasm]. L-isoleucine transport via diffusion (extracellular to periplasm), encoded by WP_018576294.1 or WP_026253883.1.
- Potassium [extracellular space] <-> Potassium [periplasm]. Potassium transport via diffusion (extracellular to periplasm), encoded by WP_018576294.1 or WP_026253883.1.
- Lactose [extracellular space] <-> Lactose [periplasm]. Lactose transport via diffusion (extracellular to periplasm), no gene assigned.
- L-Leucine [extracellular space] <-> L-Leucine [periplasm]. L-leucine transport via diffusion (extracellular to periplasm), encoded by WP_018576294.1 or WP_026253883.1.
- L-Lysine [extracellular space] <-> L-Lysine [periplasm]. L-lysine transport via diffusion (extracellular to periplasm), encoded by WP_018576294.1 or WP_026253883.1.
- L-Malate [extracellular space] <-> L-Malate [periplasm]. Malate transport via diffusion (extracellular to periplasm), no gene assigned.
- Methanol [extracellular space] <-> Methanol [periplasm]. Methanol transport via diffusion (extracellular to periplasm), encoded by WP_018576294.1 or WP_026253883.1.
- Magnesium [extracellular space] <-> Magnesium [periplasm]. Magnesium (Mg+2) transport via diffusion (extracellular to periplasm), encoded by WP_018576294.1 or WP_026253883.1.
- Mn2+ [extracellular space] <-> Mn2+ [periplasm]. Manganese (Mn+2) transport via diffusion (extracellular to periplasm), encoded by WP_018576294.1 or WP_026253883.1.
- Sodium [extracellular space] <-> Sodium [periplasm]. Sodium transport via diffusion (extracellular to periplasm), encoded by WP_018576294.1 or WP_026253883.1.
- Ammonium [extracellular space] <-> Ammonium [periplasm]. Ammonia transport via diffusion (extracellular to periplasm), encoded by WP_018576294.1 or WP_026253883.1 (can also be spontaneous).
- Nickel [extracellular space] <-> Nickel [periplasm]. Nickel transport via diffusion (extracellular to periplasm), encoded by WP_018576294.1 or WP_026253883.1.
- Nitrite [extracellular space] <-> Nitrite [periplasm]. Nitrite transport via diffusion (extracellular to periplasm), encoded by WP_018576294.1 or WP_026253883.1.
- Nitrate [extracellular space] <-> Nitrate [periplasm]. Nitrate transport via diffusion (extracellular to periplasm), encoded by WP_018576294.1 or WP_026253883.1.
- Oxaloacetate [extracellular space] <-> Oxaloacetate [periplasm]. Oxaloacetate transport via diffusion extracellular to periplasm (EC 5.3.2.2), no gene assigned.
- Octanoate (n-C8:0) [extracellular space] <-> Octanoate (n-C8:0) [periplasm]. Octanoate transport via diffusion (extracellular to periplasm), no gene assigned.
- Orotate [extracellular space] <-> Orotate [periplasm]. Orotate transport via diffusion (extracellular to periplasm), no gene assigned.
- Phosphate [extracellular space] <-> Phosphate [periplasm]. Phosphate transport via diffusion (extracellular to periplasm), encoded by WP_018576294.1 or WP_026253883.1.
- Propionate (n-C3:0) [extracellular space] <-> Propionate (n-C3:0) [periplasm]. Propionate transport via diffusion, encoded by WP_018576294.1 or WP_026253883.1.
- L-Prolinylglycine [extracellular space] <-> L-Prolinylglycine [periplasm]. L-Prolinylglycine transport via diffusion (extracellular to periplasm), no gene assigned.
- Pyruvate [extracellular space] <-> Pyruvate [periplasm]. Pyruvate transport via diffusion (extracellular to periplasm), encoded by WP_018576294.1 or WP_026253883.1.
- Sulfate [extracellular space] <-> Sulfate [periplasm]. Sulfate transport via diffusion (extracellular to periplasm), encoded by WP_018576294.1 or WP_026253883.1.
- Succinate [extracellular space] <-> Succinate [periplasm]. Succinate transport via diffusion (extracellular to periplasm), no gene assigned.
- UMP [extracellular space] <-> UMP [periplasm]. UMP transport via diffusion (extracellular to periplasm), no gene assigned.
- L-Valine [extracellular space] <-> L-Valine [periplasm]. L-valine transport via diffusion (extracellular to periplasm), encoded by WP_018576294.1 or WP_026253883.1.
- Zinc [extracellular space] <-> Zinc [periplasm]. Zinc (Zn+2) transport via diffusion (extracellular to periplasm), encoded by WP_018576294.1 or WP_026253883.1.